AGORA2 Campylobacter fetus subsp venerealis NCTC 10354: Cholesterol metabolism
Organism: Campylobacter fetus subsp venerealis NCTC 10354
4 reactions and 4 genes.

- Dimethylallyl diphosphate + Isopentenyl diphosphate -> Geranyl diphosphate + Diphosphate in the cytosol. Dimethylallyltranstransferase (EC 2.5.1.1), encoded by unknown genes and CFV354_RS00655 and unknown gene. Rhea 22411; KEGG R01658; MetaNetX MNXR97512.
- Geranyl diphosphate + Isopentenyl diphosphate -> Farnesyl diphosphate + Diphosphate in the cytosol. Geranyltranstransferase (EC 2.5.1.10), encoded by unknown genes and CFV354_RS00655) or CFV354_RS00655. Rhea 19364; KEGG R02003; MetaNetX MNXR99634.
- Farnesyl diphosphate + Isopentenyl diphosphate -> Diphosphate + trans,trans,cis-Geranylgeranyl diphosphate in the cytosol. Farnesyltranstransferase (Trans, Trans, Cis-Geranylgeranyl Diphosphate-Generating) (EC 2.5.1.-), encoded by CFV354_RS04050. MetaNetX MNXR99666.
- proton + Nicotinamide adenine dinucleotide - reduced + O2 + squalene -> (S)-2,3-epoxysqualene + Water + Nicotinamide adenine dinucleotide in the cytosol. Squalene epoxidase (nad[c]), encoded by GZ985_RS00160 [WP_024305265.1] or WP_002850132.1. MetaNetX MNXR4898.